Organism: Homo sapiens
Evidence: text mining, prediction, high-throughput screens or automatic expansion of pathway diagrams; not curated as such by hand

Text-mined or predicted regulation:
- Transcription factors without a cited paper, each regulates transcription of [this gene product]: ETS1 [ARACNe-GTEx, PAZAR, DoRothEA confidence D]; HNF4A, MITF [PAZAR, DoRothEA confidence D]

Target: MRPL2
Identifier: Q5T653
Protein name: Large ribosomal subunit protein uL2m